Menaquinone biosynthesis in Mohoua ochrocephala

Class: Quinol/quinone metabolism. Proteins placed by automatic annotation (unreviewed entries).

Member: 4-hydroxybenzoate polyprenyltransferase (EC 2.5.1.39). Genes: Ubiad1 (MOHOCH_R12576, A0A7K7X295)
  menadiol + (2E,6E,10E)-geranylgeranyl diphosphate = menaquinol-4 + diphosphate [RHEA:74083]
  all-trans-decaprenyl diphosphate + 4-hydroxybenzoate = 4-hydroxy-3-(all-trans-decaprenyl)benzoate + diphosphate [RHEA:44564]
